One subsystem of Chlorella Ohadii GEM (fayazsoleymani/c_ohadii_GEM), a genome-scale metabolic model of Chlorella ohadii: 7 reactions and 19 genes.

reaction | equation | compartment | EC | gene rule | PMID
pyruvate phosphate dikinase;pyruvate orthophosphate dikinase | phosphate + ATP + pyruvate => AMP + phosphoenolpyruvate + diphosphate + H+ | cytoplasm | 2.7.9.1 | KAI7845814.1 | -
phosphoenolpyruvate carboxylase | phosphoenolpyruvate + hydrogencarbonate => phosphate + oxaloacetate | cytoplasm | 4.1.1.31 | KAI7840423.1 or KAI7840424.1 or KAI7846334.1 | -
malate dehydrogenase (oxaloacetate-decarboxylating) (NADP+) | NADP+ + (S)-malate => pyruvate + NADPH + CO2 | mitochondrion | 1.1.1.40 | KAI7837077.1 or KAI7841211.1 or KAI7844479.1 or KAI7837675.1 or KAI7836950.1 | -
aspartate transaminase;aspartate aminotransferase_chloroplast | L-aspartate + 2-oxoglutarate => L-glutamate + oxaloacetate | chloroplast | 2.6.1.1 | KAI7841624.1 or KAI7840509.1 or KAI7842681.1 | -
beta-carbonic anhydrase;carbonate dehydratase | CO2 + H2O => H+ + hydrogencarbonate | cytoplasm | 4.2.1.1 | KAI7838875.1 or KAI7839446.1 or KAI7846013.1 or KAI7846014.1 | -
aspartate aminotransferase;aspartate transaminase_mitochondrion | L-glutamate + oxaloacetate => 2-oxoglutarate + L-aspartate | mitochondrion | 2.6.1.1 | KAI7843901.1 or KAI7836238.1 | -
alanine transaminase | L-alanine + 2-oxoglutarate => L-glutamate + pyruvate | mitochondrion | 2.6.1.2 | KAI7845828.1 | - Closed in the default model.

Genes: KAI7840423.1, KAI7840424.1, KAI7846334.1, KAI7845814.1, KAI7837077.1, KAI7841211.1, KAI7844479.1, KAI7837675.1, KAI7836950.1, KAI7841624.1, KAI7840509.1, KAI7842681.1, KAI7838875.1, KAI7839446.1, KAI7846013.1, KAI7846014.1, KAI7843901.1, KAI7836238.1, KAI7845828.1

Subsystem: C4 photosynthetic carbon assimilation cycle, PEPCK type